Organism: Neptunomonas antarctica. Proteins placed by automatic annotation (unreviewed entries).

Sub-pathway: L-tryptophan from chorismate
Step 2 of 5: anthranilate phosphoribosyltransferase (EC 2.4.2.18). Genes: trpD (SAMN05421760_1011070, A0A1N7JFE5)
  N-(5-phospho-beta-D-ribosyl)anthranilate + diphosphate = 5-phospho-alpha-D-ribose 1-diphosphate + anthranilate [RHEA:11768]
Step 3 of 5: phosphoribosylanthranilate isomerase (EC 5.3.1.24). Genes: trpF (SAMN05421760_11516, A0A1N7PIG0)
  N-(5-phospho-beta-D-ribosyl)anthranilate = 1-(2-carboxyphenylamino)-1-deoxy-D-ribulose 5-phosphate [RHEA:21540]
Step 4 of 5: indole-3-glycerol-phosphate synthase (EC 4.1.1.48). Genes: trpC (SAMN05421760_1011071, A0A1N7JFA1)
  1-(2-carboxyphenylamino)-1-deoxy-D-ribulose 5-phosphate + H(+) = (1S,2R)-1-C-(indol-3-yl)glycerol 3-phosphate + CO2 + H2O [RHEA:23476]
Step 5 of 5: tryptophan synthase (EC 4.2.1.20). Genes: trpA (SAMN05421760_10242, A0A1N7JVY1), trpB (SAMN05421760_10241, A0A1N7JW06), trpB (SAMN05421760_102545, A0A1N7KLN1), trpB (SAMN05421760_11515, A0A1N7PHT2), trpA (SAMN05421760_11514, A0A1N7PHY2)
  (1S,2R)-1-C-(indol-3-yl)glycerol 3-phosphate + L-serine = D-glyceraldehyde 3-phosphate + L-tryptophan + H2O [RHEA:10532]

Pathway: L-tryptophan biosynthesis (amino-acid biosynthesis) in Neptunomonas antarctica.
